C4 acid pathway in Oryza glaberrima

Class: Photosynthesis. Proteins placed by automatic annotation (unreviewed entries).

Member: glycine transaminase (EC 2.6.1.4); alanine--glyoxylate transaminase (EC 2.6.1.44). Genes: ORGLA07G0004600 (I1Q7F4)
  glycine + 2-oxoglutarate = glyoxylate + L-glutamate [RHEA:14089]
  glyoxylate + L-alanine = glycine + pyruvate [RHEA:24248]
Member: alanine transaminase (EC 2.6.1.2). Genes: LOC127780448 (I1QC76), LOC127752683 (I1QU38)
  L-alanine + 2-oxoglutarate = pyruvate + L-glutamate [RHEA:19453]
Other members. Genes: ORGLA03G0059100 (I1P895), ORGLA09G0085200 (I1QP73), ORGLA10G0072200 (I1QU39)
